Pyridoxal 5'-phosphate biosynthesis in Bifidobacterium olomucense

Class: Cofactor biosynthesis. Proteins placed by automatic annotation (unreviewed entries).

Member: pyridoxal 5'-phosphate synthase (glutamine hydrolyzing) (EC 4.3.3.6). Genes: pdxS (G1C97_1714, A0A7Y0F0G8)
  aldehydo-D-ribose 5-phosphate + D-glyceraldehyde 3-phosphate + L-glutamine = pyridoxal 5'-phosphate + L-glutamate + phosphate + 3 H2O + H(+) [RHEA:31507]
Member: pyridoxal 5'-phosphate synthase (glutamine hydrolyzing) (EC 4.3.3.6); glutaminase (EC 3.5.1.2). Genes: pdxT (G1C97_1713, A0A7Y0EYJ4)
  aldehydo-D-ribose 5-phosphate + D-glyceraldehyde 3-phosphate + L-glutamine = pyridoxal 5'-phosphate + L-glutamate + phosphate + 3 H2O + H(+) [RHEA:31507]
  L-glutamine + H2O = L-glutamate + NH4(+) [RHEA:15889]
